A KEGG organism pathway
Organism: Lacticaseibacillus rhamnosus GG (Prokaryotes > Bacteria > Bacilli > Lacticaseibacillus)
The steps and any description are KEGG's general ones. This genome's genes are matched to them by orthology.

[Reactions]
  L-Selenocysteine => L-Alanine + Hydrogen selenide. L-Selenocysteine + Reduced acceptor <=> Hydrogen selenide + L-Alanine + Acceptor (R03599, EC 4.4.1.16). Catalysed by cysteine desulfurase / selenocysteine lyase: LRHM_1148.
  L-Seryl-tRNA(Sec) + Selenophosphoric acid => L-Selenocysteinyl-tRNA(Sec). L-Seryl-tRNA(Sec) + Selenophosphoric acid <=> L-Selenocysteinyl-tRNA(Sec) + Orthophosphate (R08219, EC 2.9.1.1). Catalysed by L-seryl-tRNA(Ser) seleniumtransferase: LRHM_2601.
  L-Selenocystathionine => Selenohomocysteine. L-Selenocystathionine + H2O <=> Selenohomocysteine + Ammonia + Pyruvate (R04941, EC 4.4.1.13). Catalysed by cysteine-S-conjugate beta-lyase: LRHM_0550; cysteine-S-conjugate beta-lyase: LRHM_0338, LRHM_0815.
  Selenohomocysteine => L-Selenomethionine. Selenohomocysteine + 5-Methyltetrahydropteroyltri-L-glutamate <=> L-Selenomethionine + Tetrahydropteroyltri-L-glutamate (R09365, EC 2.1.1.14). Catalysed by 5-methyltetrahydropteroyltriglutamate--homocysteine methyltransferase: LRHM_0574.
  L-Selenomethionine => Selenomethionyl-tRNA(Met). ATP + L-Selenomethionine + tRNA(Met) <=> AMP + Diphosphate + Selenomethionyl-tRNA(Met) (R04773, EC 6.1.1.10). Catalysed by methionyl-tRNA synthetase: LRHM_2481.
  Selenite => Hydrogen selenide. Hydrogen selenide + 3 NADP+ + 3 H2O <=> Selenite + 3 NADPH + 5 H+ (R03596, EC 1.8.1.9). Catalysed by thioredoxin reductase (NADPH): LRHM_0877.
  Methylselenic acid => Methaneselenol. 2 NADPH + 2 H+ + Methylselenic acid <=> 2 NADP+ + 2 H2O + Methaneselenol (R09372, EC 1.8.1.9). Catalysed by thioredoxin reductase (NADPH): LRHM_0877.

This pathway is Selenocompound metabolism - Lacticaseibacillus rhamnosus GG.
KEGG pathway lrg00450
Class: Metabolism > Metabolism of other amino acids
